# Chloroalkane and chloroalkene degradation - Bacillus tequilensis
KEGG pathway bteq00625
Organism: Bacillus tequilensis (Prokaryotes > Bacteria > Bacilli > Bacillus)
The steps and any description are KEGG's general ones. This genome's genes are matched to them by orthology.
Only part of this genome's gene assignments is listed here.
Class: Metabolism > Xenobiotics biodegradation and metabolism

## Reactions
* Formaldehyde => Formate. Formaldehyde + NAD+ + H2O <=> Formate + NADH + H+ (R00604, EC 1.2.1.46). Catalysed by glutathione-independent formaldehyde dehydrogenase: fdhA (G4P54_20575).
* Chloroacetaldehyde => Chloroacetic acid. Chloroacetaldehyde + NAD+ + H2O <=> Chloroacetic acid + NADH + H+ (R05286, EC 1.2.1.3). Catalysed by aldehyde dehydrogenase (NAD+): dhaS (G4P54_11100), G4P54_19530, G4P54_19975, G4P54_20435.
* Chloroacetic acid => Glycolate. Chloroacetic acid + H2O <=> Glycolate + Hydrochloric acid (R05287, EC 3.8.1.2). Catalysed by 2-haloacid dehalogenase: G4P54_03870.
* trans-3-Chloro-2-propene-1-ol => trans-3-Chloroallyl aldehyde. trans-3-Chloro-2-propene-1-ol + NAD+ <=> trans-3-Chloroallyl aldehyde + NADH + H+ (R05233, EC 1.1.1.1). Catalysed by S-(hydroxymethyl)glutathione dehydrogenase / alcohol dehydrogenase: G4P54_01890, G4P54_06330; alcohol dehydrogenase, propanol-preferring: adhP (G4P54_10795).
* trans-3-Chloroallyl aldehyde => trans-3-Chloroacrylic acid. trans-3-Chloroallyl aldehyde + H2O <=> trans-3-Chloroacrylic acid + 2 H+ (R05237, EC 1.2.1.3). Catalysed by aldehyde dehydrogenase (NAD+): dhaS, G4P54_19530, G4P54_19975, G4P54_20435.
* cis-3-Chloro-2-propene-1-ol => cis-3-Chloroallyl aldehyde. cis-3-Chloro-2-propene-1-ol + NAD+ <=> cis-3-Chloroallyl aldehyde + NADH + H+ (R05234, EC 1.1.1.1). Catalysed by S-(hydroxymethyl)glutathione dehydrogenase / alcohol dehydrogenase: G4P54_01890, G4P54_06330; alcohol dehydrogenase, propanol-preferring: adhP.
* cis-3-Chloroallyl aldehyde => cis-3-Chloroacrylic acid. cis-3-Chloroallyl aldehyde + H2O <=> cis-3-Chloroacrylic acid + 2 H+ (R05238, EC 1.2.1.3). Catalysed by aldehyde dehydrogenase (NAD+): dhaS, G4P54_19530, G4P54_19975, G4P54_20435.
